EMBL GEMs Demequina salsinemoris NBRC 105323: Phosphate and sulfur
Organism: Demequina salsinemoris NBRC 105323
3 reactions and 1 gene.
The model file names no subsystems; reactions are grouped by the subsystem or pathway that their identifiers have in BiGG, VMH, KEGG or MetaCyc, so a group may be only a fragment of its pathway.

reaction | equation | compartment | EC | gene rule | PMID
FDMO_1: FmnRD dependent monooxygenase  methanesulfonate | Methanesulfonate + O2 + Flavin mononucleotide reduced → Formaldehyde + FMN + H+ + H2O + Sulfite | cytosol | - | WP_062200738.1 | -
FDMO3_1: FMN dependent monooxygenase  hexanesulfonate | O2 + Flavin mononucleotide reduced + Hexanesulfonate → FMN + H+ + H2O + Sulfite + Hexanal | cytosol | - | WP_062200738.1 | -
FDMO4_1: FMN dependent monooxygenase  taurine | O2 + Taurine + Flavin mononucleotide reduced → FMN + H+ + H2O + Sulfite + Aminoacetaldehyde | cytosol | - | WP_062200738.1 | -